Path2Models BMID000000141305: Inositol phosphate metabolism
Organism: Laccaria bicolor (strain S238N-H82 / ATCC MYA-4686)
18 reactions and 20 genes.
The model assigns no subsystems; reactions are grouped by the KEGG pathway of their KEGG reaction, so a group may be only a fragment of its pathway. Arrows are two-way because the pipeline did not curate directions.

1. D-glyceraldehyde-3-phosphate aldose-ketose-isomerase, EC 5.3.1.1
   glycerone phosphate <-> D-glyceraldehyde 3-phosphate  (intracellular)
   Genes: LACBIDRAFT_184184

2. myo-Inositol:oxygen oxidoreductase, EC 1.13.99.1
   H(+) + H2O + D-glucopyranuronate <-> myo-inositol + dioxygen  (intracellular)
   Genes: LACBIDRAFT_307087

3. 1D-myo-Inositol 4-phosphate phosphohydrolase, EC 3.1.3.25
   H2O + 1D-myo-inositol 4-phosphate(2-) <-> myo-inositol + phosphate  (intracellular)
   Genes: LACBIDRAFT_301448

4. 1D-myo-Inositol 3-phosphate phosphohydrolase, EC 3.1.3.25
   H2O + 1D-myo-inositol 3-phosphate(2-) <-> myo-inositol + phosphate  (intracellular)
   Genes: LACBIDRAFT_301448

5. 1D-myo-Inositol 1-phosphate phosphohydrolase, EC 3.1.3.25
   H2O + 1D-myo-inositol 1-phosphate(2-) <-> myo-inositol + phosphate  (intracellular)
   Genes: LACBIDRAFT_301448

6. CDP-diacylglycerol:myo-inositol 3-phosphatidyltransferase, EC 2.7.8.11
   H(+) + CMP + a 1-phosphatidyl-1D-myo-inositol <-> myo-inositol + a CDP-diacylglycerol  (intracellular)
   Genes: LACBIDRAFT_187926

7. 1D-myo-inositol-3-phosphate lyase (isomerizing), EC 5.5.1.4
   beta-D-glucose 6-phosphate(2-) <-> 1D-myo-inositol 3-phosphate(2-)  (intracellular)
   Genes: LACBIDRAFT_190813 or LACBIDRAFT_298257

8. ATP:1-phosphatidyl-1D-myo-inositol-4-phosphate 5-phosphotransferase, EC 2.7.1.154, 2.7.1.68
   H(+) + 1-phosphatidyl-1D-myo-inositol 3,4-bisphosphate + ADP <-> 1-phosphatidyl-1D-myo-inositol 4-phosphate + ATP  (intracellular)
   Genes: LACBIDRAFT_392686 or LACBIDRAFT_397690 or LACBIDRAFT_397906

9. ATP:1-Phosphatidyl-1D-myo-inositol 4-phosphotransferase, EC 2.7.1.67
   H(+) + 1-phosphatidyl-1D-myo-inositol 4-phosphate + ADP <-> ATP + a 1-phosphatidyl-1D-myo-inositol  (intracellular)
   Genes: LACBIDRAFT_187897 or LACBIDRAFT_290773

10. ATP:1-phosphatidyl-1D-myo-inositol 3-phosphotransferase, EC 2.7.1.137
   H(+) + 1-phosphatidyl-1D-myo-inositol 5-phosphate(3-) + ADP <-> ATP + a 1-phosphatidyl-1D-myo-inositol  (intracellular)
   Genes: LACBIDRAFT_249530

11. 1-Phosphatidyl-D-myo-inositol inositolphosphohydrolase, EC 3.1.4.3, 4.6.1.13
   H2O + a 1-phosphatidyl-1D-myo-inositol <-> 1,2-diacyl-sn-glycerol + 1D-myo-inositol 1-phosphate(2-)  (intracellular)
   Genes: LACBIDRAFT_308269 or LACBIDRAFT_315813 or LACBIDRAFT_318365 or LACBIDRAFT_335698

12. 1-Phosphatidyl-1D-myo-inositol-4,5-bisphosphate inositoltrisphosphohydrolase, EC 3.1.4.11
   H2O + 1-phosphatidyl-1D-myo-inositol 3,4-bisphosphate <-> H(+) + 1D-myo-inositol 1,4,5-trisphosphate + 1,2-diacyl-sn-glycerol  (intracellular)
   Genes: LACBIDRAFT_315547

13. 1-Phosphatidyl-1D-myo-inositol 3-phosphate 3-phosphohydrolase, EC 3.1.3.-, 3.1.3.64
   H2O + 1-phosphatidyl-1D-myo-inositol 5-phosphate(3-) <-> a 1-phosphatidyl-1D-myo-inositol + phosphate  (intracellular)
   Genes: LACBIDRAFT_249530

14. Phosphatidyl-myo-inositol-4,5-bisphosphate 4-phosphohydrolase, EC 3.1.3.36, 3.1.3.64
   H2O + 1-phosphatidyl-1D-myo-inositol 3,4-bisphosphate <-> 1-phosphatidyl-1D-myo-inositol 4-phosphate + phosphate  (intracellular)
   Genes: LACBIDRAFT_392686 or LACBIDRAFT_397690 or LACBIDRAFT_397906

15. ATP:1D-myo-inositol 1,3,4,5,6-pentakisphosphate 2-phosphotransferase, EC 2.7.1.158
   H(+) + 1D-myo-inositol hexakisphosphate + ADP <-> ATP + myo-inositol 1,3,4,5,6-pentakisphosphate(10-)  (intracellular)
   Genes: LACBIDRAFT_290783

16. ATP:1-phosphatidyl-1D-myo-inositol-3-phosphate 5-phosphotransferase, EC 2.7.1.150
   H(+) + ADP + 1-phosphatidyl-1D-myo-inositol 3,5-bisphosphate <-> ATP + 1-phosphatidyl-1D-myo-inositol 5-phosphate(3-)  (intracellular)
   Genes: LACBIDRAFT_301255

17. 3-Oxopropanoate:NAD+ oxidoreductase (decarboxylating, CoA-acetylating), EC 1.2.1.-, 1.2.1.18, 1.2.1.27
   CoA + 3-oxopropanoate + NAD(+) <-> NADH(2-) + CO(2) + acetyl-CoA(4-)  (intracellular)
   Genes: LACBIDRAFT_301007

18. 3-Oxopropanoate:NADP+ oxidoreductase (decarboxylating, CoA-acetylating), EC 1.2.1.-, 1.2.1.18
   CO(2) + acetyl-CoA(4-) + NADPH <-> CoA + 3-oxopropanoate + NADP(+)  (intracellular)
   Genes: LACBIDRAFT_301007

Genes: LACBIDRAFT_184184, LACBIDRAFT_307087, LACBIDRAFT_301007, LACBIDRAFT_190813, LACBIDRAFT_298257, LACBIDRAFT_301448, LACBIDRAFT_187897, LACBIDRAFT_290773, LACBIDRAFT_392686, LACBIDRAFT_397690, LACBIDRAFT_397906, LACBIDRAFT_249530, LACBIDRAFT_315547, LACBIDRAFT_308269, LACBIDRAFT_315813, LACBIDRAFT_318365, LACBIDRAFT_335698, LACBIDRAFT_290783, LACBIDRAFT_301255, LACBIDRAFT_187926